# Nitrogen metabolism - Neisseria brasiliensis
KEGG pathway nbl00910
Organism: Neisseria brasiliensis (Prokaryotes > Bacteria > Betaproteobacteria > Neisseria)
Projected from a reference pathway through KEGG orthologs, so not all of it need apply to this organism.
Class: Metabolism > Energy metabolism

The biological process of the nitrogen cycle is a complex interplay among different microorganisms catalyzing different reactions, where nitrogen is found in various oxidation states ranging from +5 in nitrate to -3 in ammonia. The core nitrogen cycle involves four reduction pathways and two oxidation pathways. Nitrogen fixation is the process of reducing atmospheric molecular nitrogen to ammonia, a biologically useful reduced form incorporated into amino acids and other vital compounds. The ability of fixing atmospheric nitrogen by the nitrogenase enzyme complex is present in restricted prokaryotes (diazotrophs). The other reduction pathways are assimilatory nitrate reduction and dissimilatory nitrate reduction both for conversion to ammonia, and denitrification. Denitrification is a respiration in which nitrate or nitrite is reduced as a terminal electron acceptor under low oxygen or anoxic conditions, producing gaseous nitrogen compounds (N2, NO and N2O) to the atmosphere. The two oxidation pathways are nitrification and anaerobic ammonium oxidation (anammox). Nitrification is the oxidation of ammonia (NH3) with oxygen into nitrite followed by the oxidation of nitrite into nitrate. The first step is performed by ammonia-oxidizing microorganisms (e.g., Nitrosomonas and Nitrosococcus) and the second step by nitrite-oxidizing microorganisms (e.g., Nitrobacter). Anammox is a biochemical process of oxidizing ammonium (NH4+) into dinitrogen gas (N2) using nitrite as an electron acceptor. It occurs in the anammoxosome, a membrane bound compartment inside the cytoplasm, of anammox bacteria (e.g., Planctomycetes).

Denitrification, nitrate => nitrogen (module M00529, partly present):
Step 1: Nitrate <=> Nitrite. Nitrite + Acceptor + H2O <=> Nitrate + Reduced acceptor (R00798, EC 1.7.99.-). Catalysed by nitrate reductase / nitrite oxidoreductase, alpha subunit: GJV52_08995; nitrate reductase / nitrite oxidoreductase, beta subunit: narH (GJV52_08990); nitrate reductase gamma subunit: narI (GJV52_08980).
Step 2: Nitrite => Nitric oxide. Nitric oxide + H2O + Ferricytochrome c <=> Nitrite + Ferrocytochrome c + H+ (R00783, EC 1.7.2.1). Catalysed by nitrite reductase (NO-forming): nirK (GJV52_08650). Alternatively: Nitric oxide + H2O + Oxidized azurin <=> Nitrite + Reduced azurin + H+ (R00785, EC 1.7.2.1). Catalysed by nitrite reductase (NO-forming): nirK.
Step 3: Nitric oxide => Nitrous oxide. 2 Nitric oxide + 2 Ferrocytochrome c + 2 H+ <=> Nitrous oxide + 2 Ferricytochrome c + H2O (R00294, EC 1.7.2.5). Catalysed by nitric oxide reductase subunit B: GJV52_08645.
Step 4: Nitrous oxide => Nitrogen. Nitrogen + 2 Ferricytochrome c + H2O <=> Nitrous oxide + 2 Ferrocytochrome c + 2 H+ (R02804, EC 1.7.2.4). Catalysed by nitrous-oxide reductase: nosZ (GJV52_02225).

Further reactions:
  Nitrate => Nitrite. Nitrate + Hydroquinone <=> Nitrite + Quinone + H2O (R09497, EC 1.7.5.1). Catalysed by nitrate reductase / nitrite oxidoreductase, alpha subunit: GJV52_08995; nitrate reductase / nitrite oxidoreductase, beta subunit: narH; nitrate reductase gamma subunit: narI.
  Ammonia => L-Glutamine. ATP + L-Glutamate + Ammonia <=> ADP + Orthophosphate + L-Glutamine (R00253, EC 6.3.1.2). Catalysed by glutamine synthetase: glnA (GJV52_08330).
  L-Glutamate <=> Ammonia. L-Glutamate + NAD+ + H2O <=> 2-Oxoglutarate + Ammonia + NADH + H+ (R00243, EC 1.4.1.2). Catalysed by glutamate dehydrogenase: GJV52_01605.
  L-Glutamate <=> Ammonia. L-Glutamate + NADP+ + H2O <=> 2-Oxoglutarate + Ammonia + NADPH + H+ (R00248, EC 1.4.1.4). Catalysed by glutamate dehydrogenase (NADP+): GJV52_02975.
  CO2 => HCO3-. HCO3- + H+ <=> CO2 + H2O (R10092, EC 4.2.1.1). Catalysed by carbonic anhydrase: GJV52_11635.
  2-Nitropropane => Nitrite. Ethylnitronate + Oxygen + Reduced FMN <=> Acetaldehyde + Nitrite + FMN + H2O (R00025, EC 1.13.12.16). Catalysed by nitronate monooxygenase: GJV52_00665, GJV52_01580.

Other genes on the map:
  GJV52_08970: NarK family nitrate/nitrite MFS transporter [K02575]
  GJV52_08975: MFS transporter [K02575]
